# Protein homeostasis > ubiquitin-proteasome system > ubiquitin-fold protein deconjugation > ubiquitin deconjugation > UCH deubiquitinase activities

Organism: Calamus simplicifolius
Source: MapMan bin assignment (PLAZA 5.0)

Protein homeostasis > ubiquitin-proteasome system > ubiquitin-fold protein deconjugation > ubiquitin deconjugation > UCH deubiquitinase activities > deubiquitinase (UCH1/2) (3):
CALSI_Maker00026055, CALSI_Maker00026577, CALSI_Maker00028698

Protein homeostasis > ubiquitin-proteasome system > ubiquitin-fold protein deconjugation > ubiquitin deconjugation > UCH deubiquitinase activities > deubiquitinase (UCH3) (2):
CALSI_Maker00046755, CALSI_Maker00016080

Identifier: 19.2.3.1.3
Parent bin: Protein homeostasis > ubiquitin-proteasome system > ubiquitin-fold protein deconjugation > ubiquitin deconjugation
Child terms with annotated genes: Protein homeostasis > ubiquitin-proteasome system > ubiquitin-fold protein deconjugation > ubiquitin deconjugation > UCH deubiquitinase activities > deubiquitinase (UCH1/2) (3); Protein homeostasis > ubiquitin-proteasome system > ubiquitin-fold protein deconjugation > ubiquitin deconjugation > UCH deubiquitinase activities > deubiquitinase (UCH3) (2)
